Paraburkholderia_fungorum_MAG_02__testmultiplegenomes_RAST_fbamodel_SEED_model (TheMEMOLab/SalmonMicrobialGenomeAtlas_SMGA): Streptomycin biosynthesis
Organism: Paraburkholderia fungorum
7 reactions and 10 genes.
The model file names no subsystems; reactions are grouped by the subsystem or pathway that their identifiers have in BiGG, VMH, KEGG or MetaCyc, so a group may be only a fragment of its pathway.

reaction | equation | compartment | EC | gene rule | PMID
ATP:D-glucose 6-phosphotransferase | ATP + D-Glucose <-> ADP + H+ + D-glucose-6-phosphate | cytosol_0 | 2.7.1.1, 2.7.1.2 | Paraburkholderia_fungorum_MAG_02__testmultiplegenomes.RAST.CDS.3534 | -
dTTP:alpha-D-glucose-1-phosphate thymidylyltransferase | Glucose-1-phosphate + TTP -> PPi + dTDPglucose | cytosol_0 | 2.7.7.24 | Paraburkholderia_fungorum_MAG_02__testmultiplegenomes.RAST.CDS.7283 | -
dTDPglucose 4,6-hydro-lyase | dTDPglucose -> H2O + dTDP-4-oxo-6-deoxy-D-glucose | cytosol_0 | 4.2.1.46 | Paraburkholderia_fungorum_MAG_02__testmultiplegenomes.RAST.CDS.8519 or Paraburkholderia_fungorum_MAG_02__testmultiplegenomes.RAST.CDS.4105 | -
dTDP-4-dehydro-6-deoxy-D-glucose 3,5-epimerase | dTDP-4-oxo-6-deoxy-D-glucose <-> dTDP-4-oxo-L-rhamnose | cytosol_0 | 5.1.3.13 | Paraburkholderia_fungorum_MAG_02__testmultiplegenomes.RAST.CDS.381 or Paraburkholderia_fungorum_MAG_02__testmultiplegenomes.RAST.CDS.7284 | -
dTDP-6-deoxy-L-mannose:NADP+ 4-oxidoreductase | dTDP-4-oxo-L-rhamnose + H+ + NADPH -> NADP + dTDP-rhamnose | cytosol_0 | 1.1.1.133 | unknown gene | -
1D myo Inositol 3 phosphate phosphohydrolase | H2O + Inositol 3-phosphate -> Phosphate + L-Inositol | cytosol_0 | 3.1.3.25 | Paraburkholderia_fungorum_MAG_02__testmultiplegenomes.RAST.CDS.1504 or Paraburkholderia_fungorum_MAG_02__testmultiplegenomes.RAST.CDS.596 | -
myo-Inositol:NAD+ 2-oxidoreductase | NAD + L-Inositol <-> NADH + H+ + 2-Inosose | cytosol_0 | 1.1.1.18 | (Paraburkholderia_fungorum_MAG_02__testmultiplegenomes.RAST.CDS.3028 or Paraburkholderia_fungorum_MAG_02__testmultiplegenomes.RAST.CDS.3027) or (Paraburkholderia_fungorum_MAG_02__testmultiplegenomes.RAST.CDS.3028 or Paraburkholderia_fungorum_MAG_02__testmultiplegenomes.RAST.CDS.3027) | -